Protein lipoylation via exogenous pathway in Geotrypetes seraphini

Class: Protein modification. Proteins placed by automatic annotation (unreviewed entries).

Sub-pathway: protein N(6)-(lipoyl)lysine from lipoate
Step 2 of 2: lipoyl amidotransferase (EC 2.3.1.200). Genes: LIPT1 (A0A6P8PXX2)
  N(6)-[(R)-lipoyl]-L-lysyl-[glycine-cleavage complex H protein] + L-lysyl-[lipoyl-carrier protein] = L-lysyl-[glycine-cleavage complex H protein] + N(6)-[(R)-lipoyl]-L-lysyl-[lipoyl-carrier protein] [RHEA:16413]
  (R)-lipoyl-5'-AMP + L-lysyl-[lipoyl-carrier protein] = N(6)-[(R)-lipoyl]-L-lysyl-[lipoyl-carrier protein] + AMP + 2 H(+) [RHEA:20473]
